Sme2.5_04479.1_g00002.1 targets
Solanum melongena, PlantRegMap

Method: promoter scan with the factor's binding motif, no further support

Genes with the motif in their promoter (399):
Sme2.5_00006.1_g00049.1, Sme2.5_00010.1_g00030.1, Sme2.5_00010.1_g00031.1, Sme2.5_00027.1_g00003.1, Sme2.5_00028.1_g00005.1, Sme2.5_00030.1_g00004.1, Sme2.5_00030.1_g00014.1, Sme2.5_00039.1_g00006.1, Sme2.5_00046.1_g00010.1, Sme2.5_00046.1_g00025.1, Sme2.5_00051.1_g00004.1, Sme2.5_00058.1_g00018.1, Sme2.5_00074.1_g00011.1, Sme2.5_00083.1_g00027.1, Sme2.5_00083.1_g00028.1, Sme2.5_00102.1_g00003.1, Sme2.5_00106.1_g00006.1, Sme2.5_00112.1_g00040.1, Sme2.5_00115.1_g00024.1, Sme2.5_00132.1_g00005.1, Sme2.5_00138.1_g00020.1, Sme2.5_00148.1_g00011.1, Sme2.5_00172.1_g00026.1, Sme2.5_00176.1_g00007.1, Sme2.5_00187.1_g00018.1,
Sme2.5_00210.1_g00008.1, Sme2.5_00210.1_g00009.1, Sme2.5_00217.1_g00009.1, Sme2.5_00221.1_g00002.1, Sme2.5_00221.1_g00009.1, Sme2.5_00225.1_g00019.1, Sme2.5_00229.1_g00009.1, Sme2.5_00234.1_g00011.1, Sme2.5_00243.1_g00009.1, Sme2.5_00281.1_g00005.1, Sme2.5_00289.1_g00005.1, Sme2.5_00291.1_g00018.1, Sme2.5_00293.1_g00004.1, Sme2.5_00299.1_g00015.1, Sme2.5_00309.1_g00011.1, Sme2.5_00343.1_g00013.1, Sme2.5_00351.1_g00010.1, Sme2.5_00355.1_g00010.1, Sme2.5_00373.1_g00009.1, Sme2.5_00378.1_g00014.1, Sme2.5_00394.1_g00010.1, Sme2.5_00395.1_g00004.1, Sme2.5_00407.1_g00014.1, Sme2.5_00408.1_g00007.1, Sme2.5_00435.1_g00002.1,
Sme2.5_00499.1_g00021.1, Sme2.5_00502.1_g00006.1, Sme2.5_00518.1_g00006.1, Sme2.5_00521.1_g00001.1, Sme2.5_00521.1_g00005.1, Sme2.5_00551.1_g00002.1, Sme2.5_00627.1_g00005.1, Sme2.5_00628.1_g00009.1, Sme2.5_00653.1_g00020.1, Sme2.5_00661.1_g00001.1, Sme2.5_00661.1_g00003.1, Sme2.5_00668.1_g00010.1, Sme2.5_00676.1_g00009.1, Sme2.5_00684.1_g00008.1, Sme2.5_00712.1_g00009.1, Sme2.5_00732.1_g00016.1, Sme2.5_00740.1_g00004.1, Sme2.5_00740.1_g00010.1, Sme2.5_00773.1_g00010.1, Sme2.5_00825.1_g00004.1, Sme2.5_00838.1_g00017.1, Sme2.5_00849.1_g00012.1, Sme2.5_00904.1_g00005.1, Sme2.5_00908.1_g00007.1, Sme2.5_00937.1_g00002.1,
Sme2.5_00953.1_g00002.1, Sme2.5_00975.1_g00005.1, Sme2.5_01007.1_g00005.1, Sme2.5_01063.1_g00005.1, Sme2.5_01086.1_g00001.1, Sme2.5_01087.1_g00003.1, Sme2.5_01088.1_g00009.1, Sme2.5_01107.1_g00011.1, Sme2.5_01114.1_g00009.1, Sme2.5_01141.1_g00007.1, Sme2.5_01180.1_g00004.1, Sme2.5_01190.1_g00003.1, Sme2.5_01190.1_g00004.1, Sme2.5_01198.1_g00003.1, Sme2.5_01209.1_g00002.1, Sme2.5_01221.1_g00003.1, Sme2.5_01283.1_g00010.1, Sme2.5_01307.1_g00009.1, Sme2.5_01311.1_g00008.1, Sme2.5_01327.1_g00001.1, Sme2.5_01374.1_g00001.1, Sme2.5_01379.1_g00009.1, Sme2.5_01391.1_g00004.1, Sme2.5_01391.1_g00013.1, Sme2.5_01426.1_g00005.1,
Sme2.5_01453.1_g00001.1, Sme2.5_01455.1_g00013.1, Sme2.5_01463.1_g00010.1, Sme2.5_01498.1_g00007.1, Sme2.5_01498.1_g00008.1, Sme2.5_01506.1_g00001.1, Sme2.5_01513.1_g00001.1, Sme2.5_01528.1_g00005.1, Sme2.5_01528.1_g00006.1, Sme2.5_01535.1_g00009.1, Sme2.5_01541.1_g00005.1, Sme2.5_01553.1_g00005.1, Sme2.5_01572.1_g00001.1, Sme2.5_01602.1_g00002.1, Sme2.5_01610.1_g00006.1, Sme2.5_01633.1_g00006.1, Sme2.5_01657.1_g00003.1, Sme2.5_01667.1_g00006.1, Sme2.5_01693.1_g00003.1, Sme2.5_01727.1_g00011.1, Sme2.5_01733.1_g00003.1, Sme2.5_01761.1_g00009.1, Sme2.5_01767.1_g00004.1, Sme2.5_01852.1_g00004.1, Sme2.5_01859.1_g00004.1,
Sme2.5_01861.1_g00007.1, Sme2.5_01861.1_g00008.1, Sme2.5_01862.1_g00001.1, Sme2.5_01867.1_g00013.1, Sme2.5_01907.1_g00013.1, Sme2.5_01943.1_g00006.1, Sme2.5_01971.1_g00005.1, Sme2.5_02023.1_g00008.1, Sme2.5_02040.1_g00009.1, Sme2.5_02042.1_g00008.1, Sme2.5_02057.1_g00007.1, Sme2.5_02077.1_g00006.1, Sme2.5_02123.1_g00013.1, Sme2.5_02134.1_g00006.1, Sme2.5_02156.1_g00008.1, Sme2.5_02182.1_g00002.1, Sme2.5_02224.1_g00006.1, Sme2.5_02227.1_g00007.1, Sme2.5_02236.1_g00003.1, Sme2.5_02247.1_g00004.1, Sme2.5_02247.1_g00005.1, Sme2.5_02248.1_g00011.1, Sme2.5_02285.1_g00005.1, Sme2.5_02347.1_g00005.1, Sme2.5_02372.1_g00002.1,
Sme2.5_02374.1_g00005.1, Sme2.5_02393.1_g00004.1, Sme2.5_02414.1_g00004.1, Sme2.5_02423.1_g00004.1, Sme2.5_02438.1_g00001.1, Sme2.5_02458.1_g00001.1, Sme2.5_02482.1_g00007.1, Sme2.5_02506.1_g00001.1, Sme2.5_02534.1_g00003.1, Sme2.5_02534.1_g00004.1, Sme2.5_02674.1_g00007.1, Sme2.5_02677.1_g00006.1, Sme2.5_02677.1_g00007.1, Sme2.5_02709.1_g00002.1, Sme2.5_02730.1_g00001.1, Sme2.5_02818.1_g00003.1, Sme2.5_02857.1_g00011.1, Sme2.5_02863.1_g00003.1, Sme2.5_02893.1_g00009.1, Sme2.5_02915.1_g00008.1, Sme2.5_02944.1_g00005.1, Sme2.5_02980.1_g00004.1, Sme2.5_02985.1_g00001.1, Sme2.5_03031.1_g00005.1, Sme2.5_03031.1_g00006.1,
Sme2.5_03036.1_g00007.1, Sme2.5_03114.1_g00003.1, Sme2.5_03145.1_g00002.1, Sme2.5_03155.1_g00003.1, Sme2.5_03161.1_g00009.1, Sme2.5_03200.1_g00007.1, Sme2.5_03238.1_g00003.1, Sme2.5_03255.1_g00003.1, Sme2.5_03289.1_g00002.1, Sme2.5_03310.1_g00004.1, Sme2.5_03321.1_g00008.1, Sme2.5_03321.1_g00009.1, Sme2.5_03351.1_g00016.1, Sme2.5_03376.1_g00004.1, Sme2.5_03426.1_g00007.1, Sme2.5_03440.1_g00001.1, Sme2.5_03509.1_g00004.1, Sme2.5_03572.1_g00008.1, Sme2.5_03572.1_g00009.1, Sme2.5_03583.1_g00002.1, Sme2.5_03601.1_g00006.1, Sme2.5_03708.1_g00003.1, Sme2.5_03713.1_g00003.1, Sme2.5_03743.1_g00001.1, Sme2.5_03766.1_g00004.1,
Sme2.5_03801.1_g00003.1, Sme2.5_03890.1_g00004.1, Sme2.5_03911.1_g00004.1, Sme2.5_03922.1_g00003.1, Sme2.5_04034.1_g00001.1, Sme2.5_04052.1_g00008.1, Sme2.5_04065.1_g00002.1, Sme2.5_04155.1_g00001.1, Sme2.5_04213.1_g00003.1, Sme2.5_04246.1_g00002.1, Sme2.5_04337.1_g00005.1, Sme2.5_04350.1_g00005.1, Sme2.5_04350.1_g00006.1, Sme2.5_04358.1_g00002.1, Sme2.5_04371.1_g00004.1, Sme2.5_04385.1_g00004.1, Sme2.5_04410.1_g00003.1, Sme2.5_04421.1_g00005.1, Sme2.5_04486.1_g00002.1, Sme2.5_04527.1_g00010.1, Sme2.5_04638.1_g00006.1, Sme2.5_04752.1_g00001.1, Sme2.5_04756.1_g00002.1, Sme2.5_04789.1_g00004.1, Sme2.5_04806.1_g00006.1,
Sme2.5_04951.1_g00006.1, Sme2.5_04951.1_g00008.1, Sme2.5_04981.1_g00003.1, Sme2.5_05012.1_g00010.1, Sme2.5_05054.1_g00001.1, Sme2.5_05080.1_g00005.1, Sme2.5_05126.1_g00004.1, Sme2.5_05328.1_g00004.1, Sme2.5_05417.1_g00006.1, Sme2.5_05479.1_g00003.1, Sme2.5_05492.1_g00001.1, Sme2.5_05517.1_g00008.1, Sme2.5_05518.1_g00004.1, Sme2.5_05528.1_g00003.1, Sme2.5_05566.1_g00001.1, Sme2.5_05588.1_g00003.1, Sme2.5_05607.1_g00004.1, Sme2.5_05651.1_g00001.1, Sme2.5_05727.1_g00001.1, Sme2.5_05794.1_g00002.1, Sme2.5_05798.1_g00002.1, Sme2.5_05821.1_g00003.1, Sme2.5_05824.1_g00005.1, Sme2.5_05854.1_g00002.1, Sme2.5_05862.1_g00003.1,
Sme2.5_05912.1_g00002.1, Sme2.5_06015.1_g00006.1, Sme2.5_06050.1_g00001.1, Sme2.5_06089.1_g00002.1, Sme2.5_06117.1_g00001.1, Sme2.5_06135.1_g00001.1, Sme2.5_06289.1_g00005.1, Sme2.5_06321.1_g00002.1, Sme2.5_06359.1_g00004.1, Sme2.5_06389.1_g00003.1, Sme2.5_06406.1_g00003.1, Sme2.5_06421.1_g00004.1, Sme2.5_06495.1_g00001.1, Sme2.5_06535.1_g00002.1, Sme2.5_06539.1_g00003.1, Sme2.5_06694.1_g00002.1, Sme2.5_06764.1_g00002.1, Sme2.5_06931.1_g00003.1, Sme2.5_06956.1_g00002.1, Sme2.5_06958.1_g00002.1, Sme2.5_07001.1_g00005.1, Sme2.5_07014.1_g00001.1, Sme2.5_07022.1_g00002.1, Sme2.5_07034.1_g00001.1, Sme2.5_07131.1_g00004.1,
Sme2.5_07136.1_g00004.1, Sme2.5_07136.1_g00005.1, Sme2.5_07198.1_g00001.1, Sme2.5_07234.1_g00002.1, Sme2.5_07255.1_g00004.1, Sme2.5_07331.1_g00003.1, Sme2.5_07369.1_g00003.1, Sme2.5_07652.1_g00001.1, Sme2.5_07712.1_g00004.1, Sme2.5_07845.1_g00002.1, Sme2.5_07879.1_g00004.1, Sme2.5_07982.1_g00003.1, Sme2.5_08107.1_g00002.1, Sme2.5_08256.1_g00002.1, Sme2.5_08275.1_g00002.1, Sme2.5_08294.1_g00002.1, Sme2.5_08321.1_g00001.1, Sme2.5_08426.1_g00001.1, Sme2.5_08434.1_g00001.1, Sme2.5_08498.1_g00002.1, Sme2.5_08498.1_g00005.1, Sme2.5_08529.1_g00001.1, Sme2.5_08560.1_g00003.1, Sme2.5_08667.1_g00001.1, Sme2.5_08771.1_g00003.1,
Sme2.5_08839.1_g00002.1, Sme2.5_08920.1_g00001.1, Sme2.5_09059.1_g00001.1, Sme2.5_09123.1_g00002.1, Sme2.5_09148.1_g00002.1, Sme2.5_09160.1_g00003.1, Sme2.5_09247.1_g00001.1, Sme2.5_09350.1_g00001.1, Sme2.5_09475.1_g00002.1, Sme2.5_09488.1_g00001.1, Sme2.5_09524.1_g00001.1, Sme2.5_09716.1_g00002.1, Sme2.5_09964.1_g00005.1, Sme2.5_10029.1_g00002.1, Sme2.5_10131.1_g00002.1, Sme2.5_10157.1_g00001.1, Sme2.5_10173.1_g00002.1, Sme2.5_10174.1_g00001.1, Sme2.5_10220.1_g00002.1, Sme2.5_10255.1_g00001.1, Sme2.5_10257.1_g00002.1, Sme2.5_10290.1_g00002.1, Sme2.5_10372.1_g00001.1, Sme2.5_10609.1_g00001.1, Sme2.5_10621.1_g00001.1,
Sme2.5_10643.1_g00001.1, Sme2.5_10643.1_g00002.1, Sme2.5_10773.1_g00001.1, Sme2.5_10816.1_g00001.1, Sme2.5_10938.1_g00002.1, Sme2.5_10996.1_g00001.1, Sme2.5_11026.1_g00002.1, Sme2.5_11079.1_g00001.1, Sme2.5_11530.1_g00002.1, Sme2.5_11610.1_g00001.1, Sme2.5_11867.1_g00002.1, Sme2.5_11963.1_g00001.1, Sme2.5_11977.1_g00003.1, Sme2.5_12203.1_g00002.1, Sme2.5_12454.1_g00001.1, Sme2.5_12456.1_g00001.1, Sme2.5_12733.1_g00001.1, Sme2.5_12738.1_g00003.1, Sme2.5_12758.1_g00001.1, Sme2.5_13157.1_g00003.1, Sme2.5_13240.1_g00001.1, Sme2.5_13300.1_g00003.1, Sme2.5_13539.1_g00002.1, Sme2.5_13874.1_g00005.1, Sme2.5_13977.1_g00001.1,
Sme2.5_14037.1_g00003.1, Sme2.5_14517.1_g00002.1, Sme2.5_14694.1_g00002.1, Sme2.5_15129.1_g00001.1, Sme2.5_15230.1_g00001.1, Sme2.5_15286.1_g00003.1, Sme2.5_15488.1_g00002.1, Sme2.5_15488.1_g00003.1, Sme2.5_15718.1_g00001.1, Sme2.5_15818.1_g00002.1, Sme2.5_15943.1_g00001.1, Sme2.5_16328.1_g00001.1, Sme2.5_16727.1_g00001.1, Sme2.5_17165.1_g00001.1, Sme2.5_17199.1_g00001.1, Sme2.5_17350.1_g00001.1, Sme2.5_17354.1_g00001.1, Sme2.5_17484.1_g00001.1, Sme2.5_17722.1_g00002.1, Sme2.5_18030.1_g00001.1, Sme2.5_18490.1_g00001.1, Sme2.5_18599.1_g00001.1, Sme2.5_19156.1_g00001.1, Sme2.5_19261.1_g00001.1, Sme2.5_20185.1_g00001.1,
Sme2.5_20277.1_g00001.1, Sme2.5_20324.1_g00001.1, Sme2.5_20333.1_g00001.1, Sme2.5_20362.1_g00001.1, Sme2.5_20783.1_g00001.1, Sme2.5_21088.1_g00001.1, Sme2.5_21270.1_g00002.1, Sme2.5_21870.1_g00001.1, Sme2.5_22054.1_g00001.1, Sme2.5_22163.1_g00001.1, Sme2.5_23136.1_g00001.1, Sme2.5_23346.1_g00001.1, Sme2.5_23755.1_g00001.1, Sme2.5_24069.1_g00001.1, Sme2.5_24924.1_g00001.1, Sme2.5_26298.1_g00001.1, Sme2.5_26338.1_g00001.1, Sme2.5_26501.1_g00001.1, Sme2.5_26893.1_g00001.1, Sme2.5_29610.1_g00001.1, Sme2.5_29617.1_g00001.1, Sme2.5_29873.1_g00001.1, Sme2.5_33504.1_g00001.1, Sme2.5_33671.1_g00001.1
